Organism: Mus musculus (translated from human by orthology)
Evidence: text mining, prediction, high-throughput screens or automatic expansion of pathway diagrams; not curated as such by hand

Text-mined or predicted regulation:
1. Hif1a (Hypoxia-inducible factor 1-alpha) regulates transcription of [this gene product] [ARACNe-GTEx, HTRIdb, PAZAR, DoRothEA confidence D; PMID 19828020]
2. Transcription factors without a cited paper, each regulates transcription of [this gene product]: Elf1, Myc, Spi1, Usf1 [ENCODE-proximal]; Etv1 [ReMap, DoRothEA confidence D]; Mitf [JASPAR, PAZAR, DoRothEA confidence C]

Target: Slc25a32
Identifier: Q8BMG8
Protein name: Solute carrier family 25 member 32